Phytohormone action > strigolactone
Chenopodium quinoa, MapMan bin assignment (MapMan store resource 546)

Identifier: 11.9
Parent bin: Phytohormone action
Child terms with annotated genes: Phytohormone action > strigolactone > biosynthesis (9); Phytohormone action > strigolactone > perception and signal transduction (17)

Phytohormone action > strigolactone > biosynthesis (9):
aur62004137-ra, aur62009125-ra, aur62009284-ra, aur62012026-ra, aur62013699-ra, aur62015363-ra, aur62039130-ra, aur62039699-ra, aur62044294-ra

Phytohormone action > strigolactone > perception and signal transduction (17):
- aur62017666-ra
- aur62037398-ra
- aur62027304-ra
- aur62037045-ra
- aur62040526-ra
- aur62041558-ra
- aur62022382-ra
- aur62039978-ra
- aur62006277-ra
- aur62012257-ra
- aur62007434-ra
- aur62034178-ra
- aur62015203-ra
- aur62020145-ra
- aur62040287-ra
- aur62022889-ra
- aur62042109-ra
